D-ribose degradation in Fusarium anthophilum

Class: Carbohydrate metabolism. Proteins placed by automatic annotation (unreviewed entries).

Sub-pathway: D-ribose 5-phosphate from beta-D-ribopyranose
Step 2 of 2: ribokinase (EC 2.7.1.15). Genes: FANTH_12717 (A0A8H4YSH7), FANTH_467 (A0A8H4ZXK5)
  D-ribose + ATP = D-ribose 5-phosphate + ADP + H(+) [RHEA:13697]
